Purine salvage in Streptococcus pyogenes M1 GAS SF370

Genome GCF_000006785.2 (Bacilli); 4 of 5 orthologous groups present.

- DeoD, Purine-nucleoside phosphorylase (COG0813; EC 2.4.2.1): SPY_RS03730 (WP_002990147.1, 237 aa)
  (1) a purine D-ribonucleoside + phosphate = a purine nucleobase + alpha-D-ribose 1-phosphate. (2) a purine 2'-deoxy-D-ribonucleoside + phosphate = a purine nucleobase + 2-deoxy-alpha-D-ribose 1-phosphate
- XapA, Purine nucleoside phosphorylase (COG0005; EC 2.4.2.1): SPY_RS03725 (WP_010922178.1, 269 aa)
  (1) a purine D-ribonucleoside + phosphate = a purine nucleobase + alpha-D-ribose 1-phosphate. (2) a purine 2'-deoxy-D-ribonucleoside + phosphate = a purine nucleobase + 2-deoxy-alpha-D-ribose 1-phosphate
- Apt, Adenine/guanine phosphoribosyltransferases (COG0503; EC 2.4.2.7): SPY_RS01260 (WP_002992072.1, 279 aa), SPY_RS03890 (WP_002990109.1, 172 aa), SPY_RS04755 (WP_002984677.1, 193 aa)
  AMP + diphosphate = 5-phospho-alpha-D-ribose 1-diphosphate + adenine
- HptA, Hypoxanthine-guanine phosphoribosyltransferase (COG0634; EC 2.4.2.8): SPY_RS00055 (WP_002981912.1, 180 aa)
  IMP + diphosphate = hypoxanthine + 5-phospho-alpha-D-ribose 1-diphosphate
Not found in this genome: Hpt1 (COG2236)
